Ubiquinone biosynthesis in Ailuropoda melanoleuca

Class: Cofactor biosynthesis. Proteins placed by automatic annotation (unreviewed entries).

Member: 4-hydroxybenzoate polyprenyltransferase (EC 2.5.1.39). Genes: COQ2 (G1LEF8)
  an all-trans-polyprenyl diphosphate + 4-hydroxybenzoate = a 4-hydroxy-3-(all-trans-polyprenyl)benzoate + diphosphate [RHEA:44504]
  all-trans-decaprenyl diphosphate + 4-hydroxybenzoate = 4-hydroxy-3-(all-trans-decaprenyl)benzoate + diphosphate [RHEA:44564]
  all-trans-nonaprenyl diphosphate + 4-hydroxybenzoate = 4-hydroxy-3-(all-trans-nonaprenyl)benzoate + diphosphate [RHEA:17709]
Member: 2-methoxy-6-polyprenyl-1,4-benzoquinol methylase (EC 2.1.1.201). Genes: COQ5 (G1M3S3)
  2-methoxy-6-(all-trans-decaprenyl)benzene-1,4-diol + S-adenosyl-L-methionine = 5-methoxy-2-methyl-3-(all-trans-decaprenyl)benzene-1,4-diol + S-adenosyl-L-homocysteine + H(+) [RHEA:44764]
Member: 3-demethoxyubiquinol 3-hydroxylase (EC 1.14.99.60). Genes: COQ7 (G1LWZ2)
  a 5-methoxy-2-methyl-3-(all-trans-polyprenyl)benzene-1,4-diol + AH2 + O2 = a 3-demethylubiquinol + A + H2O [RHEA:50908]
Member: polyprenyldihydroxybenzoate methyltransferase (EC 2.1.1.114); 3-demethylubiquinol 3-O-methyltransferase (EC 2.1.1.64). Genes: COQ3 (G1LXK4)
  a 3-demethylubiquinone + S-adenosyl-L-methionine = a ubiquinone + S-adenosyl-L-homocysteine [RHEA:81215]
  3,4-dihydroxy-5-(all-trans-decaprenyl)benzoate + S-adenosyl-L-methionine = 4-hydroxy-3-methoxy-5-(all-trans-decaprenyl)benzoate + S-adenosyl-L-homocysteine + H(+) [RHEA:44492]
  3-demethylubiquinol-10 + S-adenosyl-L-methionine = ubiquinol-10 + S-adenosyl-L-homocysteine + H(+) [RHEA:44412]
Member: 4-hydroxy-3-polyprenylbenzoate 5-hydroxylase (EC 1.14.15.45); 2-methoxy-6-polyprenylphenol 4-hydroxylase (EC 1.14.15.46). Genes: COQ6 (G1MIV1)
  4-hydroxy-3-(all-trans-decaprenyl)benzoate + 2 reduced [2Fe-2S]-[ferredoxin] + O2 + 2 H(+) = 3,4-dihydroxy-5-(all-trans-decaprenyl)benzoate + 2 oxidized [2Fe-2S]-[ferredoxin] + H2O [RHEA:81259]
  2-methoxy-6-(all-trans-decaprenyl)phenol + 2 reduced [2Fe-2S]-[ferredoxin] + O2 + 2 H(+) = 2-methoxy-6-(all-trans-decaprenyl)benzene-1,4-diol + 2 oxidized [2Fe-2S]-[ferredoxin] + H2O [RHEA:81295]
Member: 4-hydroxy-3-methoxy-5-polyprenylbenzoate decarboxylase (EC 4.1.1.130). Genes: COQ4 (G1MA84)
  4-hydroxy-3-methoxy-5-(all-trans-decaprenyl)benzoate + H(+) = 2-methoxy-6-(all-trans-decaprenyl)phenol + CO2 [RHEA:81275]
Other members. Genes: COQ8A (G1LR43), COQ9 (G1MF51)
